Organism: Amborella trichopoda
Source: MapMan bin assignment (PLAZA 5.0)

Genes assigned to this bin (2):
- ATR0693G397
- ATR0767G028

MapMan bin: Multi-process regulation > pyrophosphate homeostasis > proton-translocating pyrophosphatase (VHP1)
Identifier: 27.6.3
Parent bin: Multi-process regulation > pyrophosphate homeostasis
